Oxidative phosphorylation in Raphanus sativus

Class: Energy metabolism. Proteins placed by automatic annotation (unreviewed entries).

Member: cytochrome-c oxidase (EC 7.1.1.9). Genes: cox1 (DCGMS_00110, J7M586)
  4 Fe(II)-[cytochrome c] + O2 + 8 H(+)(in) = 4 Fe(III)-[cytochrome c] + 2 H2O + 4 H(+)(out) [RHEA:11436]
